# RNA processing > RNA modification > pseudouridylation > tRNA pseudouridine synthase (TruD)

Organism: Digitaria exilis
Source: MapMan bin assignment (PLAZA 5.0)

Genes assigned to this bin (4):
- Dexi2A01G0034180
- Dexi2B01G0032940
- Dexi3A01G0019420
- DexiUA01G0008810

Identifier: 16.5.3.3
Parent bin: RNA processing > RNA modification > pseudouridylation
